Protein lipoylation via exogenous pathway in Oryzias sinensis

Class: Protein modification. Proteins placed by automatic annotation (unreviewed entries).

Other members. Genes: ENSOSIG00000007206.1 (A0A8C7XH93)
